Organism: Planctomyces SH-PL14, genome GCF_001610835.1 (Planctomycetota); 8 of 16 orthologous groups of one pathway present.

- RsmA, 16S rRNA A1518 and A1519 N6-dimethyltransferase RsmA/KsgA/DIM1 (COG0030; EC 2.1.1.182): VT03_RS02225 (WP_082845873.1, 314 aa)
  adenosine(1518)/adenosine(1519) in 16S rRNA + 4 S-adenosyl-L-methionine = N(6)-dimethyladenosine(1518)/N(6)-dimethyladenosine(1519) in 16S rRNA + 4 S-adenosyl-L-homocysteine + 4 H(+)
- RsmB, 16S rRNA C967 or C1407 C5-methylase, RsmB/RsmF family (COG0144; EC 2.1.1.176): VT03_RS11415 (WP_156514424.1, 497 aa)
  cytidine(967) in 16S rRNA + S-adenosyl-L-methionine = 5-methylcytidine(967) in 16S rRNA + S-adenosyl-L-homocysteine + H(+)
- RsmC, 16S rRNA G1207 or 23S rRNA G1835 methylase RsmC/RlmG (COG2813; EC 2.1.1.172;EC 2.1.1.174): VT03_RS16265 (WP_075093951.1, 407 aa)
  guanosine(1207) in 16S rRNA + S-adenosyl-L-methionine = N(2)-methylguanosine(1207) in 16S rRNA + S-adenosyl-L-homocysteine + H(+); guanosine(1835) in 23S rRNA + S-adenosyl-L-methionine = N(2)-methylguanosine(1835) in 23S rRNA + S-adenosyl-L-homocysteine + H(+)
- RsmD, 16S rRNA G966 N2-methylase RsmD (COG0742; EC 2.1.1.171): VT03_RS06910 (WP_075092319.1, 213 aa)
  guanosine(966) in 16S rRNA + S-adenosyl-L-methionine = N(2)-methylguanosine(966) in 16S rRNA + S-adenosyl-L-homocysteine + H(+)
- RsmE, 16S rRNA U1498 N3-methylase RsmE (COG1385; EC 2.1.1.193): VT03_RS11380 (WP_075093095.1, 239 aa)
  uridine(1498) in 16S rRNA + S-adenosyl-L-methionine = N(3)-methyluridine(1498) in 16S rRNA + S-adenosyl-L-homocysteine + H(+)
- RmsH, 16S rRNA C1402 N4-methylase RsmH (COG0275; EC 2.1.1.199): VT03_RS11610 (WP_075093132.1, 353 aa), VT03_RS23830 (WP_082846472.1, 306 aa)
  cytidine(1402) in 16S rRNA + S-adenosyl-L-methionine = N(4)-methylcytidine(1402) in 16S rRNA + S-adenosyl-L-homocysteine + H(+)
- RsuA, 16S rRNA U516 or 23S rRNA U2605 pseudouridylate synthase RsuA (COG1187; EC 5.4.99.19): VT03_RS20155 (WP_075094650.1, 456 aa)
  uridine(516) in 16S rRNA = pseudouridine(516) in 16S rRNA
- YbeY, 16S rRNA maturation RNase YbeY (COG0319): VT03_RS08025 (WP_197489248.1, 167 aa)
Not found in this genome: RsmG (COG0357), RsmI (COG0313), RimM (COG0806), IMP4 (COG2136), Nop10 (COG2260), Tsr3 (COG2042), GAR1 (COG3277), RlmE (COG0293)

Pathway or system: 16S rRNA modification.
